One subsystem of EMBL GEMs Spiroplasma kunkelii CR2 3x, a genome-scale metabolic model of Spiroplasma kunkelii CR2 3x: 4 reactions and 2 genes.
The model file names no subsystems; reactions are grouped by the subsystem or pathway that their identifiers have in BiGG, VMH, KEGG or MetaCyc, so a group may be only a fragment of its pathway.

reaction | equation | compartment | EC | gene rule | PMID
D-serine dehydrogenase | Nicotinamide adenine dinucleotide phosphate + D-Serine <=> 2-Aminomalonate semialdehyde + H+ + Nicotinamide adenine dinucleotide phosphate - reduced | cytosol | - | WP_053390961.1 | -
L-serine dehydrogenase | Nicotinamide adenine dinucleotide phosphate + L-Serine <=> 2-Aminomalonate semialdehyde + H+ + Nicotinamide adenine dinucleotide phosphate - reduced | cytosol | 1.1.1.276 | WP_053390961.1 | -
Glycine hydroxymethyltransferase, reversible | L-Serine + 5,6,7,8-Tetrahydrofolate <=> Glycine + H2O + 5,10-Methylenetetrahydrofolate | cytosol | 2.1.2.1 | WP_053391567.1 | -
L-threonine dehydrogenase | Nicotinamide adenine dinucleotide + L-Threonine => L-2-Amino-3-oxobutanoate + H+ + Nicotinamide adenine dinucleotide - reduced | cytosol | 1.1.1.103 | - | -

Genes: WP_053390961.1, WP_053391567.1

Subsystem: Glycine and Serine Metabolism